Butanoate metabolism in Pseudomonas oleovorans MOIL14HWK12
Subsystem of AGORA2 Pseudomonas oleovorans MOIL14HWK12, a genome-scale metabolic model of Pseudomonas oleovorans MOIL14HWK12, version 2.01. It holds 10 reactions and 15 genes.
Reactions are grouped by the subsystem they have in other AGORA2 strains.

1. (S)-3-Hydroxybutanoyl-coa[c] 3-epimerase, EC 5.1.2.3
   (S)-3-hydroxybutanoyl-CoA(4-) <=> (R)-3-hydroxybutanoyl-CoA(4-)  (cytoplasm)
   Genes: g.206609.CDS.90 or g.206609.CDS.90
   MetaNetX MNXR6494

2. (R)-3-Hydroxybutanoate:NAD+ oxidoreductase, EC 1.1.1.30
   (R)-3-hydroxybutyrate + NAD+ <=> Acetoacetate + H+ + NADH  (cytoplasm)
   Genes: g.206609.CDS.908 or g.206609.CDS.1947
   MetaNetX MNXR943

3. R R butanediol dehydrogenase, EC 1.1.1.4
   R R 2 3 Butanediol + NAD+ <=> (R)-Acetoin + H+ + NADH  (cytoplasm)
   Genes: g.206609.CDS.1028
   MetaNetX MNXR79587

4. acetoin dehydrogenase complex, EC 2.3.1.190
   (R)-Acetoin + CoA + NAD+ <=> Acetaldehyde + Acetyl-CoA + H+ + NADH  (cytoplasm)
   Genes: g.206609.CDS.1565 and g.206609.CDS.1321 and g.206609.CDS.1193 and unknown gene
   MetaNetX MNXR9077

5. Hydroxymethylglutaryl-CoA lyase, EC 4.1.3.4
   Hydroxymethylglutaryl-CoA => Acetoacetate + Acetyl-CoA  (cytoplasm)
   Genes: g.206609.CDS.1434 or g.206609.CDS.2948
   MetaNetX MNXR2984

6. malate decarboxylating oxidoreductase (decarboxylating), EC 1.1.1.83
   D-Malate + NAD+ => CO2 + NADH + Pyruvate  (cytoplasm)
   Genes: (g.206609.CDS.1388 or g.206609.CDS.1260) and (g.206609.CDS.1260 or g.206609.CDS.1388)
   MetaNetX MNXR3382

7. (S,S)-Butane-2,3-diol:NAD+ oxidoreductase, EC 1.1.1.76
   (S,S)-2,3-Butanediol + NAD+ <=> (S)-Acetoin + H+ + NADH  (cytoplasm)
   Genes: g.206609.CDS.1028
   MetaNetX MNXR7182

8. succinate-semialdehyde dehydrogenase (NADP), reversible, EC 1.2.1.16
   H2O + NADP+ + Succinic semialdehyde <=> 2 H+ + NADPH + Succinate  (cytoplasm)
   Genes: g.206609.CDS.1417 or g.206609.CDS.3818
   MetaNetX MNXR4910

9. acyl-CoA dehydrogenase (butanoyl-CoA), EC 1.3.8.1
   crotonoyl-CoA(4-) + H+ + NADH <=> Butanoyl-CoA + NAD+  (cytoplasm)
   Genes: g.206609.CDS.4491
   MetaNetX MNXR410

10. acyl-CoA dehydrogenase (butanoyl-CoA)
   Butanoyl-CoA + FAD => crotonoyl-CoA(4-) + FADH2  (cytoplasm)
   Genes: g.206609.CDS.1143

Genes: g.206609.CDS.90, g.206609.CDS.4491, g.206609.CDS.1143, g.206609.CDS.1565, g.206609.CDS.1321, g.206609.CDS.1193, g.206609.CDS.908, g.206609.CDS.1947, g.206609.CDS.1028, g.206609.CDS.1434, g.206609.CDS.2948, g.206609.CDS.1388, g.206609.CDS.1260, g.206609.CDS.1417, g.206609.CDS.3818